Lipoprotein biosynthesis (N-acyl transfer) in Pseudomonas syringae

Class: Protein modification. Proteins placed by automatic annotation (unreviewed entries).

Member: apolipoprotein N-acyltransferase (EC 2.3.1.269). Genes: lnt (IV01_04130, A0A085VPB3)
  N-terminal S-1,2-diacyl-sn-glyceryl-L-cysteinyl-[lipoprotein] + a glycerophospholipid = N-acyl-S-1,2-diacyl-sn-glyceryl-L-cysteinyl-[lipoprotein] + a 2-acyl-sn-glycero-3-phospholipid + H(+) [RHEA:48228]
